Pathway: Phenylalanine, tyrosine and tryptophan biosynthesis - Ictidomys tridecemlineatus (thirteen-lined ground squirrel)
KEGG pathway iti00400
Organism: Ictidomys tridecemlineatus (thirteen-lined ground squirrel) (Eukaryotes > Animals > Mammals > Rodents)
Projected from a reference pathway through KEGG orthologs, so not all of it need apply to this organism.
Class: Metabolism > Amino acid metabolism

## Reactions
- Phenylpyruvate <=> L-Phenylalanine. L-Phenylalanine + 2-Oxoglutarate <=> Phenylpyruvate + L-Glutamate (R00694, EC 2.6.1.1, 2.6.1.5). Catalysed by tyrosine aminotransferase: Tat (101954863); aspartate aminotransferase, cytoplasmic: Got1l1 (101957479), Got1 (101960217); aspartate aminotransferase, mitochondrial: 101962681.
- 3-(4-Hydroxyphenyl)pyruvate <=> L-Tyrosine. L-Tyrosine + 2-Oxoglutarate <=> 3-(4-Hydroxyphenyl)pyruvate + L-Glutamate (R00734, EC 2.6.1.1, 2.6.1.5). Catalysed by tyrosine aminotransferase: Tat; aspartate aminotransferase, cytoplasmic: Got1l1, Got1; aspartate aminotransferase, mitochondrial: 101962681.
- L-Phenylalanine => Phenylpyruvate. L-Phenylalanine + H2O + Oxygen <=> Phenylpyruvate + Ammonia + Hydrogen peroxide (R00689, EC 1.4.3.2). Catalysed by L-amino-acid oxidase: Il4i1 (101957942), 101974333, 101978314, 120885622.
- L-Phenylalanine => L-Tyrosine. Tetrahydrobiopterin + L-Phenylalanine + Oxygen <=> Dihydrobiopterin + L-Tyrosine + H2O (R01795, EC 1.14.16.1). Catalysed by phenylalanine-4-hydroxylase: Pah (101968604).
- L-Tyrosine => 3-(4-Hydroxyphenyl)pyruvate. L-Tyrosine + H2O + Oxygen <=> 3-(4-Hydroxyphenyl)pyruvate + Ammonia + Hydrogen peroxide (R00729, EC 1.4.3.2). Catalysed by L-amino-acid oxidase: Il4i1, 101974333, 101978314, 120885622.
